Bacterial invasion of epithelial cells - Trachymyrmex septentrionalis
KEGG pathway tsep05100
Organism: Trachymyrmex septentrionalis (Eukaryotes > Animals > Insects > Hymenoptera)
Derived from the reference map by orthology, which does not show that the pathway is active here.
Only part of this genome's gene assignments is listed here.
Class: Human Diseases > Infectious disease: bacterial

Many pathogenic bacteria can invade phagocytic and non-phagocytic cells and colonize them intracellularly, then become disseminated to other cells. Invasive bacteria induce their own uptake by non-phagocytic host cells (e.g. epithelial cells) using two mechanisms referred to as zipper model and trigger model. Listeria, Staphylococcus, Streptococcus, and Yersinia are examples of bacteria that enter using the zipper model. These bacteria express proteins on their surfaces that interact with cellular receptors, initiating signalling cascades that result in close apposition of the cellular membrane around the entering bacteria. Shigella and Salmonella are the examples of bacteria entering cells using the trigger model. These bacteria use type III secretion systems to inject protein effectors that interact with the actin cytoskeleton.

## Interactions and regulation (reference wiring, genes placed by orthology)
108751129 [CTNNB1] is linked to alpha-Cat (relation type not given).
Src64B activates Fak.
Pi3K21B/Pi3K92E activates 108753386 [CDC42]/108755727 [CDC42].
108753386 [CDC42]/108755727 [CDC42] activates 108747946 [WASL].
108747946 [WASL] activates Arp2 group (Arp2, Arp3, Arpc5, Arpc4, Arpc3A, Arpc1, Arpc2).
Crk activates mbc.
mbc activates Mtl/Rac1/108749843 [RAC1].
Ilk phosphorylates Pax.
Ced-12 activates mbc.

## Genes
Pi3K92E (108750446): phosphatidylinositol-4,5-bisphosphate 3-kinase catalytic subunit alpha/beta/delta [K00922; EC 2.7.1.153]
shi (108751679): dynamin 1/3 [K01528; EC 3.6.5.5]
108751129: catenin beta 1 [K02105]
Pi3K21B (108746411): phosphoinositide-3-kinase regulatory subunit alpha/beta/delta [K02649]
108749843: ras-like GTP-binding protein RhoL [K04392]
Mtl (108750175): ras-related C3 botulinum toxin substrate 1 [K04392]
Rac1 (108756775): ras-related protein Rac1 [K04392]
108753386: cdc42 homolog [K04393]
108755727: cdc42 homolog [K04393]
Crk (108750167): C-crk adapter molecule crk [K04438]
Rho1 (108755683): ras-like GTP-binding protein Rho1 isoform X1 [K04513]
Chc (108750709): clathrin heavy chain [K04646]
Cbl (108745347): E3 ubiquitin-protein ligase CBL [K04707; EC 2.3.2.27]
alpha-Cat (108748425): catenin alpha [K05691]
Vinc (108754224): vinculin [K05700]
Src64B (108755465): tyrosine-protein kinase Src [K05704; EC 2.7.10.2]
Fak (108755716): focal adhesion kinase 1 [K05725; EC 2.7.10.2]
Arpc5 (108752734): actin related protein 2/3 complex, subunit 5 [K05754]
Arpc4 (108747203): actin related protein 2/3 complex, subunit 4 [K05755]
Arpc3A (108756793): actin related protein 2/3 complex, subunit 3 [K05756]
Arpc1 (108748051): actin related protein 2/3 complex, subunit 1A/1B [K05757]
Arpc2 (108749779): actin related protein 2/3 complex, subunit 2 [K05758]
Pax (108748937): paxillin [K05760]
Ilk (108754554): integrin-linked kinase [K06272; EC 2.7.11.1]
Shc (108756974): SHC-transforming protein 1 [K06279]
Ced-12 (108751419): engulfment and cell motility protein 1 [K12366]
108754464: caveolin 3 [K12959]
mbc (108751134): dedicator of cytokinesis protein 1 [K13708]
PolZ2 (108747384): mitotic spindle assembly checkpoint protein MAD2B [K13728]
Septin2 (108750462): septin 6/8/11 [K16939]
Septin1 (108747520): septin 2 [K16942]
Arp2 (108755726): actin-related protein 2 [K17260]
Arp3 (108750883): actin-related protein 3 [K18584]
108747946: neural Wiskott-Aldrich syndrome protein [K23612]
